L-histidine biosynthesis in Modestobacter roseus

Class: Amino-acid biosynthesis. Proteins placed by automatic annotation (unreviewed entries).

Sub-pathway: L-histidine from 5-phospho-alpha-D-ribose 1-diphosphate
Step 1 of 9: ATP phosphoribosyltransferase (EC 2.4.2.17). Genes: hisG (JD78_01057, A0A562INF2)
  1-(5-phospho-beta-D-ribosyl)-ATP + diphosphate = 5-phospho-alpha-D-ribose 1-diphosphate + ATP [RHEA:18473]
Step 2 of 9: phosphoribosyl-ATP diphosphatase (EC 3.6.1.31). Genes: JD78_01056 (A0A562INT7)
  1-(5-phospho-beta-D-ribosyl)-ATP + H2O = 1-(5-phospho-beta-D-ribosyl)-5'-AMP + diphosphate + H(+) [RHEA:22828]
Step 3 of 9: phosphoribosyl-AMP cyclohydrolase (EC 3.5.4.19); phosphoribosyl-ATP diphosphatase (EC 3.6.1.31). Genes: hisI (JD78_00938, A0A562IN34)
  1-(5-phospho-beta-D-ribosyl)-5'-AMP + H2O = 1-(5-phospho-beta-D-ribosyl)-5-[(5-phospho-beta-D-ribosylamino)methylideneamino]imidazole-4-carboxamide [RHEA:20049]
  1-(5-phospho-beta-D-ribosyl)-ATP + H2O = 1-(5-phospho-beta-D-ribosyl)-5'-AMP + diphosphate + H(+) [RHEA:22828]
Step 4 of 9: 1-(5-phosphoribosyl)-5-[(5-phosphoribosylamino)methylideneamino]imidazole-4-carboxamide isomerase (EC 5.3.1.16). Genes: hisA (JD78_00925, A0A562IP98)
  1-(5-phospho-beta-D-ribosyl)-5-[(5-phospho-beta-D-ribosylamino)methylideneamino]imidazole-4-carboxamide = 5-[(5-phospho-1-deoxy-D-ribulos-1-ylimino)methylamino]-1-(5-phospho-beta-D-ribosyl)imidazole-4-carboxamide [RHEA:15469]
Step 5 of 9: imidazole glycerol-phosphate synthase (EC 4.3.2.10). Genes: hisF (JD78_00927, A0A562INI6)
  5-[(5-phospho-1-deoxy-D-ribulos-1-ylimino)methylamino]-1-(5-phospho-beta-D-ribosyl)imidazole-4-carboxamide + L-glutamine = D-erythro-1-(imidazol-4-yl)glycerol 3-phosphate + 5-amino-1-(5-phospho-beta-D-ribosyl)imidazole-4-carboxamide + L-glutamate + H(+) [RHEA:24793]
Step 5 of 9: imidazole glycerol-phosphate synthase (EC 4.3.2.10); glutaminase (EC 3.5.1.2). Genes: hisH (JD78_00921, A0A562INE7)
  5-[(5-phospho-1-deoxy-D-ribulos-1-ylimino)methylamino]-1-(5-phospho-beta-D-ribosyl)imidazole-4-carboxamide + L-glutamine = D-erythro-1-(imidazol-4-yl)glycerol 3-phosphate + 5-amino-1-(5-phospho-beta-D-ribosyl)imidazole-4-carboxamide + L-glutamate + H(+) [RHEA:24793]
  L-glutamine + H2O = L-glutamate + NH4(+) [RHEA:15889]
Step 6 of 9: imidazoleglycerol-phosphate dehydratase (EC 4.2.1.19). Genes: hisB (JD78_00919, A0A562INA6)
  D-erythro-1-(imidazol-4-yl)glycerol 3-phosphate = 3-(imidazol-4-yl)-2-oxopropyl phosphate + H2O [RHEA:11040]
Step 7 of 9: histidinol-phosphate transaminase (EC 2.6.1.9). Genes: hisC (JD78_00918, A0A562IN16)
  L-histidinol phosphate + 2-oxoglutarate = 3-(imidazol-4-yl)-2-oxopropyl phosphate + L-glutamate [RHEA:23744]
Step 8 of 9: histidinol-phosphatase (EC 3.1.3.15). Genes: JD78_02618 (A0A562ITT2), JD78_03701 (A0A562IWE4)
  L-histidinol phosphate + H2O = L-histidinol + phosphate [RHEA:14465]
Step 9 of 9: histidinol dehydrogenase (EC 1.1.1.23). Genes: hisD (JD78_00917, A0A562INH7)
  L-histidinol + 2 NAD(+) + H2O = L-histidine + 2 NADH + 3 H(+) [RHEA:20641]
